A KEGG organism pathway
Organism: Streptomyces koelreuteriae (Prokaryotes > Bacteria > Actinomycetota > Streptomyces)
Genes are placed on KEGG's reference pathway by orthology. The organism may not use every step.

[Reactions]
  L-Tryptophan => L-Formylkynurenine. L-Tryptophan + Oxygen <=> L-Formylkynurenine (R00678, EC 1.13.11.11). Catalysed by tryptophan 2,3-dioxygenase: KJK29_16890.
  3-Hydroxy-L-kynurenine => 3-Hydroxyanthranilate. 3-Hydroxy-L-kynurenine + H2O <=> 3-Hydroxyanthranilate + L-Alanine (R02668, EC 3.7.1.3). Catalysed by kynureninase: kynU (KJK29_16885).
  2-Aminomuconate semialdehyde => 2-Aminomuconate. 2-Aminomuconate semialdehyde + NAD+ + H2O <=> 2-Aminomuconate + H+ + NADH (R03889, EC 1.2.1.32). Catalysed by aminomuconate-semialdehyde/2-hydroxymuconate-6-semialdehyde dehydrogenase: KJK29_00600.
  3-Hydroxyanthranilate => Cinnavalininate. 2 3-Hydroxyanthranilate + 4 Oxygen <=> Cinnavalininate + 2 Superoxide + 2 Hydrogen peroxide + 2 H+ (R02670, EC 1.11.1.21, 1.11.1.6). Catalysed by catalase: KJK29_03025, KJK29_06200; catalase-peroxidase: katG (KJK29_00175).
  Indole-3-acetaldehyde => Indole-3-acetate. Indole-3-acetaldehyde + NAD+ + H2O <=> Indole-3-acetate + NADH + H+ (R02678, EC 1.2.1.3). Catalysed by aldehyde dehydrogenase (NAD+): KJK29_12810, KJK29_16235, KJK29_27105, KJK29_30750, KJK29_36535.
  (Indol-3-yl)acetamide => Indole-3-acetate. (Indol-3-yl)acetamide + H2O <=> Indole-3-acetate + Ammonia (R03096, EC 3.5.1.4). Catalysed by amidase: KJK29_00395, KJK29_03065, KJK29_03390, KJK29_14600, KJK29_36185.
  L-Formylkynurenine => Formylanthranilate. L-Formylkynurenine + H2O <=> Formylanthranilate + L-Alanine (R03936, EC 3.7.1.3). Catalysed by kynureninase: kynU.
  L-Kynurenine => Anthranilate. L-Kynurenine + H2O <=> Anthranilate + L-Alanine (R00987, EC 3.7.1.3). Catalysed by kynureninase: kynU.
  3-Hydroxykynurenamine => 4,8-Dihydroxyquinoline. 3-Hydroxykynurenamine + Oxygen <=> 4,8-Dihydroxyquinoline + Ammonia + Hydrogen peroxide (R04907, EC 1.4.3.4). Catalysed by monoamine oxidase: KJK29_17670, KJK29_36205.
  2-Oxoadipate => Glutaryl-CoA. 2-Oxoadipate + CoA + NAD+ <=> Glutaryl-CoA + CO2 + NADH + H+ (R01933, EC 1.2.1.-). Catalysed by dihydrolipoyl dehydrogenase: lpdA (KJK29_27945).
  Glutaryl-CoA => Crotonoyl-CoA. Glutaryl-CoA + Electron-transferring flavoprotein <=> Crotonoyl-CoA + Reduced electron-transferring flavoprotein + CO2 (R02488, EC 1.3.8.6). Catalysed by glutaryl-CoA dehydrogenase: KJK29_30525, KJK29_34470.
  Crotonoyl-CoA => (S)-3-Hydroxybutanoyl-CoA. (S)-3-Hydroxybutanoyl-CoA <=> Crotonoyl-CoA + H2O (R03026, EC 4.2.1.17). Catalysed by enoyl-CoA hydratase: KJK29_00940, KJK29_10425; 3-hydroxyacyl-CoA dehydrogenase / enoyl-CoA hydratase / 3-hydroxybutyryl-CoA epimerase: KJK29_04350.
  (S)-3-Hydroxybutanoyl-CoA => Acetoacetyl-CoA. (S)-3-Hydroxybutanoyl-CoA + NAD+ <=> Acetoacetyl-CoA + NADH + H+ (R01975, EC 1.1.1.35). Catalysed by 3-hydroxyacyl-CoA dehydrogenase / enoyl-CoA hydratase / 3-hydroxybutyryl-CoA epimerase: KJK29_04350.
  Acetoacetyl-CoA => Acetyl-CoA. 2 Acetyl-CoA <=> CoA + Acetoacetyl-CoA (R00238, EC 2.3.1.9). Catalysed by acetyl-CoA C-acetyltransferase: KJK29_04355, KJK29_10785, KJK29_15155, KJK29_22595, KJK29_37405.
  5-Hydroxykynurenamine => 4,6-Dihydroxyquinoline. 5-Hydroxykynurenamine + H2O + Oxygen <=> 4,6-Dihydroxyquinoline + Ammonia + Hydrogen peroxide + H2O (R04908, EC 1.4.3.4). Catalysed by monoamine oxidase: KJK29_17670, KJK29_36205.
  Serotonin => 5-Hydroxyindoleacetaldehyde. Serotonin + H2O + Oxygen <=> 5-Hydroxyindoleacetaldehyde + Ammonia + Hydrogen peroxide (R02908, EC 1.4.3.4). Catalysed by monoamine oxidase: KJK29_17670, KJK29_36205.
  5-Hydroxyindoleacetaldehyde => 5-Hydroxyindoleacetate. 5-Hydroxyindoleacetaldehyde + NAD+ + H2O <=> 5-Hydroxyindoleacetate + H+ + NADH (R04903, EC 1.2.1.3). Catalysed by aldehyde dehydrogenase (NAD+): KJK29_12810, KJK29_16235, KJK29_27105, KJK29_30750, KJK29_36535.
  Melatonin => 6-Hydroxymelatonin. Melatonin + [Reduced NADPH---hemoprotein reductase] + Oxygen <=> 6-Hydroxymelatonin + [Oxidized NADPH---hemoprotein reductase] + H2O (R03629, EC 1.14.14.1). Catalysed by cytochrome P450 / NADPH-cytochrome P450 reductase: KJK29_02050.
  Tryptamine => Indole-3-acetaldehyde. Tryptamine + H2O + Oxygen <=> Indole-3-acetaldehyde + Ammonia + Hydrogen peroxide (R02173, EC 1.4.3.4). Catalysed by monoamine oxidase: KJK29_17670, KJK29_36205.

The pathway described above: Tryptophan metabolism - Streptomyces koelreuteriae
KEGG pathway skg00380
Class: Metabolism > Amino acid metabolism
